Pathway: Sphingolipid metabolism - Alienimonas californiensis
KEGG pathway acaf00600
Organism: Alienimonas californiensis (Prokaryotes > Bacteria > Planctomycetota > Alienimonas)
Genes are placed on KEGG's reference pathway by orthology. The organism may not use every step.
Class: Metabolism > Lipid metabolism

Reactions:
GM4 => Galactosylceramide. Galactosylceramide + N-Acetylneuraminate <=> GM4 + H2O (R04018, EC 3.2.1.18). Catalysed by sialidase-1: nanA (CA12_04780).
GM3 => Lactosylceramide. Lactosylceramide + N-Acetylneuraminate <=> GM3 + H2O (R03491, EC 3.2.1.18). Catalysed by sialidase-1: nanA.
